Organism: Cellulomonas flavigena DSM 20109. Proteins placed by automatic annotation (unreviewed entries).

Sub-pathway: FAD from FMN
Step 1 of 1: FAD synthase (EC 2.7.7.2); riboflavin kinase (EC 2.7.1.26). Genes: Cfla_1516 (D5UD77)
  FMN + ATP + H(+) = FAD + diphosphate [RHEA:17237]
  riboflavin + ATP = FMN + ADP + H(+) [RHEA:14357]

Pathway: FAD biosynthesis (cofactor biosynthesis) in Cellulomonas flavigena DSM 20109.
